A KEGG organism pathway
Organism: Saccharopolyspora erythraea (Prokaryotes > Bacteria > Actinomycetota > Saccharopolyspora)
The steps and any description are KEGG's general ones. This genome's genes are matched to them by orthology.

Genes:
  ddl (SACE_6130): D-alanylalanine synthetase [K01921; EC 6.3.2.4]
  ddlA (SACE_7389): D-alanine--D-alanine ligase B [K01921; EC 6.3.2.4]
  alr (SACE_6764): alanine racemase [K01775; EC 5.1.1.1]
  murF (SACE_5855): UDP-N-acetylmuramoyl-tripeptide--D-alanyl-D-alanine ligase [K01929; EC 6.3.2.10]
  murX (SACE_5854): phospho-N-acetylmuramoyl-pentapeptide-transferase [K01000; EC 2.7.8.13]
  murG (SACE_5851): undecaprenyldiphospho-muramoylpentapeptide beta-N-acetylglucosaminyltransferase [K02563; EC 2.4.1.227]
  staP (SACE_5284): membrane protein [K18353]

This pathway is Vancomycin resistance - Saccharopolyspora erythraea.
KEGG pathway sen01502
Class: Human Diseases > Drug resistance: antimicrobial
